Organism: Streptomyces caeruleatus. Proteins placed by automatic annotation (unreviewed entries).

Sub-pathway: L-homocysteine from S-adenosyl-L-homocysteine
Step 1 of 1: adenosylhomocysteinase (EC 3.13.2.1). Genes: ahcY (AQJ67_27935, A0A117RLZ6)
  S-adenosyl-L-homocysteine + H2O = L-homocysteine + adenosine [RHEA:21708]

Pathway: L-homocysteine biosynthesis (amino-acid biosynthesis) in Streptomyces caeruleatus.
